ammonium transport

Organism: Oryza nivara
Source: OnivaraCyc enzyme list, placed on PMN pathways by enzyme name (computationally predicted pathway/genome database)

Identifier: PWY-5986
Pathway class: Nitrogen Compound Metabolism; Transport
Evidence in the reference record: experimental
References: PMID 17026539

Summary (from the reference record of this pathway):
Ammonium transport is necessary to transport ammonium from the soil into the root plasma. They play a role in making available ammonium for several metabolic processes, like the conversion of glycine to serine in the photorespiratory nitrogen cycle, deamination of pheylalanine, and degradation of amino acids. The protonated form of ammonium is the one that is available from the soil. It is common in the cytosol, mitochondria, vacoules and in the phloem and xylem of plants. Physiological studies have shown that there are two types of ammonium transporters, HAT and LAT i.e high and low affinity transporters in plants [PMID 1261225]. The expression of these transporters in shoots and roots indicate that they could be involved in intracellular transport within the plant in addition to transporting ammonium from the soil across the root plasma membrane [PMID 14701935]. These are transmembrane proteins belonging to ammonium transporter/methylamine permease/rhesus (AMT/MEP/Rh) protein family, present in all organisms [PMID 17026539].

Steps:
1. ammonium [out] => ammonium [in] (RXN-9615)
   enzyme: ammonium transporter, encoded by ONIVA05G20720, ONIVA12G00230, ONIVA01G25710, ONIVA03G35700, ONIVA01G43580

Genes (5): ONIVA05G20720, ONIVA12G00230, ONIVA01G25710, ONIVA03G35700, ONIVA01G43580
